Organism: Manihot esculenta
Source: MapMan bin assignment (MapMan store resource 540)

Enzyme MurE (1):
LOC110609092

D-alanine:D-alanine ligase (1):
LOC110623043

MapMan bin: Cell division > plastid division > plastidic peptidoglycan system > UDP-N-acetylmuramic acid pentapeptide formation
Identifier: 13.5.5.2
Parent bin: Cell division > plastid division > plastidic peptidoglycan system
Child terms with annotated genes: Cell division > plastid division > plastidic peptidoglycan system > UDP-N-acetylmuramic acid pentapeptide formation > enzyme MurE (1); Cell division > plastid division > plastidic peptidoglycan system > UDP-N-acetylmuramic acid pentapeptide formation > D-alanine:D-alanine ligase (DDL) (1)
